Mark1
Organism: Rattus norvegicus (translated from human by orthology)
Modification: phosphorylation
Protein name: Serine/threonine-protein kinase MARK1

Substrates and sites (the sources may list a subunit or partner of the modifying enzyme):
1. ENSRNOP00000003448: Ser60 [PhosphoSite]
2. Map2: Ser319 [SIGNOR; PMID 8631898]; Ser435 [SIGNOR; PMID 8631898]; Ser442 [SIGNOR; PMID 8631898]; Ser1547 [SIGNOR; PMID 8631898]; Ser1682 [SIGNOR; PMID 8631898]; Ser1744 [SIGNOR; PMID 8631898]; Ser1829 [SIGNOR; PMID 8631898]; Ser1833 [SIGNOR; PMID 8631898]; Ser1836 [SIGNOR; PMID 8631898]
3. Map4: Ser902 [SIGNOR; PMID 8631898]; Ser915 [SIGNOR; PMID 8631898]; Ser978 [SIGNOR; PMID 8631898]
4. Mapt: Ser573 [PhosphoSite, SIGNOR; PMID 10090741, 21215781]; Ser631 [SIGNOR; PMID 10090741]; Ser635 [SIGNOR; PMID 10090741, 21215781]; Ser667 [SIGNOR; PMID 10090741, 21215781]